Protein sumoylation in Laccaria bicolor S238N-H82

Class: Protein modification. Proteins placed by automatic annotation (unreviewed entries).

Other members. Genes: LACBIDRAFT_300609 (B0CPP6), LACBIDRAFT_323012 (B0CVV0), LACBIDRAFT_241099 (B0DZT3)
